MapMan bin: Vesicle trafficking > post-Golgi trafficking > vesicle tethering > RAB-GTPase membrane association > RAB-GDI displacement factor (GDF) activities
Species: Helianthus annuus
Database: MapMan bin assignment (PLAZA 5.0)
Identifier: 22.3.4.4.3
Parent bin: Vesicle trafficking > post-Golgi trafficking > vesicle tethering > RAB-GTPase membrane association
Child terms with annotated genes: Vesicle trafficking > post-Golgi trafficking > vesicle tethering > RAB-GTPase membrane association > RAB-GDI displacement factor (GDF) activities > A-class Rab-GDF protein (2); Vesicle trafficking > post-Golgi trafficking > vesicle tethering > RAB-GTPase membrane association > RAB-GDI displacement factor (GDF) activities > B-G-class Rab-GDF protein (14); Vesicle trafficking > post-Golgi trafficking > vesicle tethering > RAB-GTPase membrane association > RAB-GDI displacement factor (GDF) activities > H-class Rab-GDF protein (1)

Vesicle trafficking > post-Golgi trafficking > vesicle tethering > RAB-GTPase membrane association > RAB-GDI displacement factor (GDF) activities > A-class Rab-GDF protein (2):
HanXRQChr06g0177401, HanXRQChr04g0124571

Vesicle trafficking > post-Golgi trafficking > vesicle tethering > RAB-GTPase membrane association > RAB-GDI displacement factor (GDF) activities > B-G-class Rab-GDF protein (14):
- HanXRQChr11g0346931
- HanXRQChr05g0152091
- HanXRQChr13g0412631
- HanXRQChr01g0016421
- HanXRQChr01g0012191
- HanXRQChr17g0537421
- HanXRQChr08g0228651
- HanXRQChr06g0173231
- HanXRQChr12g0360641
- HanXRQChr03g0092481
- HanXRQChr09g0252741
- HanXRQChr09g0276401
- HanXRQChr15g0468841
- HanXRQChr10g0313111

Vesicle trafficking > post-Golgi trafficking > vesicle tethering > RAB-GTPase membrane association > RAB-GDI displacement factor (GDF) activities > H-class Rab-GDF protein (1):
- HanXRQChr12g0361161
